Organism: Tepidimicrobium xylanilyticum. Proteins placed by automatic annotation (unreviewed entries).

Sub-pathway: prephenate from chorismate
Step 1 of 1: chorismate mutase (EC 5.4.99.5). Genes: SAMN05660923_02572 (A0A1H3CWW6)
  chorismate = prephenate [RHEA:13897]

Pathway: prephenate biosynthesis (metabolic intermediate biosynthesis) in Tepidimicrobium xylanilyticum.
